RNA processing > RNA surveillance > mRNA deadenylation-dependent decay > mRNA decapping complex > regulatory component DCP1
Ceratophyllum demersum, MapMan bin assignment (PLAZA 5.0)

Identifier: 16.4.2.2.1
Parent bin: RNA processing > RNA surveillance > mRNA deadenylation-dependent decay > mRNA decapping complex

Genes assigned to this bin (2):
- CDE06G0357
- CDE08G0722
